Siroheme biosynthesis in Janthinobacterium agaricidamnosum NBRC 102515 = DSM 9628

Class: Porphyrin-containing compound metabolism. Proteins placed by automatic annotation (unreviewed entries).

Other members. Genes: cobA (GJA_2976, W0V8D1), cobA (GJA_3932, W0VB07)
